Trehalose biosynthesis in Micromonospora inyonensis

Class: Glycan biosynthesis. Proteins placed by automatic annotation (unreviewed entries).

Member: trehalose-phosphatase (EC 3.1.3.12). Genes: GA0074694_2468 (A0A1C6RP08)
  alpha,alpha-trehalose 6-phosphate + H2O = alpha,alpha-trehalose + phosphate [RHEA:23420]
Other members. Genes: GA0074694_5199 (A0A1C6SHC7)
